Transport in Geotoga petraea WG14
Subsystem of EMBL GEMs Geotoga petraea WG14, a genome-scale metabolic model of Geotoga petraea WG14. It holds 61 reactions and 55 genes.
The model file names no subsystems; reactions are grouped by the subsystem or pathway that their identifiers have in BiGG, VMH, KEGG or MetaCyc, so a group may be only a fragment of its pathway.

- H+ [extracellular space] + 2-Phosphoglycolate [extracellular space] <=> 2-Phosphoglycolate [cytosol] + H+ [cytosol]. 2 Phosphoglycolate transport inout via proton symport, no gene assigned.
- 3'-AMP [extracellular space] + H+ [extracellular space] <=> H+ [cytosol] + 3'-AMP [cytosol]. 3  AMP transport inout via proton symport, no gene assigned.
- 3'-cmp [extracellular space] + H+ [extracellular space] <=> H+ [cytosol] + 3'-cmp [cytosol]. 3  CMP transport in via proton symport, no gene assigned.
- 3'-GMP [extracellular space] + H+ [extracellular space] <=> H+ [cytosol] + 3'-GMP [cytosol]. Guanosine 3  phsophate transport inout via proton symport, no gene assigned.
- 3'-UMP [extracellular space] + H+ [extracellular space] <=> H+ [cytosol] + 3'-UMP [cytosol]. 3  UMP transport in via proton symport, no gene assigned.
- L Arabinitol [extracellular space] <=> L Arabinitol [cytosol]. L arabinitol transport via passive diffusion, no gene assigned.
- 4-Aminobenzoate [extracellular space] <=> 4-Aminobenzoate [cytosol]. 4 aminobenzoate extracellular to cytosol, no gene assigned.
- Phosphoenolpyruvate [cytosol] + N-Acetyl-D-glucosamine [extracellular space] => N-Acetyl-D-glucosamine 6-phosphate [cytosol] + Pyruvate [cytosol]. N-Acetyl-D-glucosamine transport via PEP:Pyr PTS, no gene assigned.
- L-Arabinose [extracellular space] + H+ [extracellular space] <=> L-Arabinose [cytosol] + H+ [cytosol]. L-arabinose transport via proton symport, no gene assigned.
- L-Asparagine [extracellular space] + H+ [extracellular space] <=> L-Asparagine [cytosol] + H+ [cytosol]. L asparagine reversible transport via proton symport, no gene assigned.
- ATP [cytosol] + Calcium [cytosol] + H2O [cytosol] => ADP [cytosol] + H+ [cytosol] + Phosphate [cytosol] + Calcium [extracellular space]. Calcium efflux  via ABC system (EC 3.6.3, 3.6.3.8), encoded by WP_091403314.1.
- ATP [cytosol] + Cadmium [cytosol] + H2O [cytosol] => ADP [cytosol] + H+ [cytosol] + Phosphate [cytosol] + Cadmium [extracellular space]. Cadmium transport out via ABC system (EC 3.6.3.46), encoded by WP_091402500.1.
- Cadmium [cytosol] + H+ [extracellular space] + Potassium [extracellular space] => H+ [cytosol] + Potassium [cytosol] + Cadmium [extracellular space]. Cadminum transport out via antiport, encoded by WP_091405011.1.
- ATP [cytosol] + H2O [cytosol] + Choline [extracellular space] => ADP [cytosol] + Choline [cytosol] + H+ [cytosol] + Phosphate [cytosol]. Choline transport via ABC system, encoded by WP_091404585.1 and WP_091404586.1.
- H+ [cytosol] + 2 Chloride [extracellular space] <=> 2 Chloride [cytosol] + H+ [extracellular space]. Chloride transport via proton antiport (2:1) (periplasm), no gene assigned.
- ATP [cytosol] + H2O [cytosol] + Co2+ [extracellular space] => ADP [cytosol] + Co2+ [cytosol] + H+ [cytosol] + Phosphate [cytosol]. Cobalt transport via ABC system, encoded by WP_091403266.1 and WP_091403454.1 and WP_091403456.1.
- CoA [extracellular space] <=> CoA [cytosol]. COAt, no gene assigned.
- Cytosine [extracellular space] + H+ [extracellular space] => Cytosine [cytosol] + H+ [cytosol]. Cytosine transport in via proton symport, no gene assigned.
- ATP [cytosol] + Cu2+ [cytosol] + H2O [cytosol] => ADP [cytosol] + H+ [cytosol] + Phosphate [cytosol] + Cu2+ [extracellular space]. Copper export via ATPase (EC 3.6.3.4), encoded by WP_010731340.1 or WP_091405337.1.
- ATP [cytosol] + H2O [cytosol] + L-Cystathionine [extracellular space] => ADP [cytosol] + L-Cystathionine [cytosol] + H+ [cytosol] + Phosphate [cytosol]. L cystine transport via ABC system, no gene assigned.
- Dodecanoate (n-C12:0) [periplasm] + H+ [periplasm] => Dodecanoate (n-C12:0) [cytosol] + H+ [cytosol]. Dodecanoate transport via proton symport, no gene assigned.
- ATP [cytosol] + H2O [cytosol] + Fe2+ [extracellular space] => ADP [cytosol] + Fe2+ [cytosol] + H+ [cytosol] + Phosphate [cytosol]. Iron (II) transport via ABC system, encoded by WP_091403707.1 or WP_091404282.1.
- ATP [cytosol] + H2O [cytosol] + Fe3+ [extracellular space] => ADP [cytosol] + Fe3+ [cytosol] + H+ [cytosol] + Phosphate [cytosol]. Iron (III) transport via ABC system (EC 3.6.3.30), encoded by WP_091402231.1 and WP_091402233.1 and WP_091402485.1.
- Phosphoenolpyruvate [cytosol] + D-Fructose [extracellular space] => D-Fructose 1-phosphate [cytosol] + Pyruvate [cytosol]. D-fructose transport via PEP:Pyr PTS, encoded by WP_091403025.1 or (WP_091403018.1 and WP_091403019.1 and WP_091403025.1).
- ATP [cytosol] + H2O [cytosol] + D-Galactose [extracellular space] => ADP [cytosol] + D-Galactose [cytosol] + H+ [cytosol] + Phosphate [cytosol]. D-galactose transport via ABC system (EC 3.6.3.17), encoded by WP_091403754.1 and WP_091403756.1 and WP_091403801.1.
- ATP [cytosol] + H2O [cytosol] + D-Glucose [extracellular space] => ADP [cytosol] + D-Glucose [cytosol] + H+ [cytosol] + Phosphate [cytosol]. D-glucose transport via ABC system (EC 3.6.3.17), encoded by (WP_091402742.1 and WP_091405800.1 and WP_091405822.1) or (WP_091403754.1 and WP_091403756.1 and WP_091403801.1).
- D-Glucuronate [extracellular space] + H+ [extracellular space] <=> D-Glucuronate [cytosol] + H+ [cytosol]. D-glucuronate transport via proton symport, reversible, no gene assigned.
- ATP [cytosol] + H2O [cytosol] + Glycine betaine [extracellular space] => ADP [cytosol] + Glycine betaine [cytosol] + H+ [cytosol] + Phosphate [cytosol]. Glycine betaine transport via ABC system, encoded by (WP_091404585.1 and WP_091404586.1) or (WP_091402560.1 and WP_091402561.1 and WP_091402563.1).
- Glycine betaine [extracellular space] + H+ [extracellular space] <=> Glycine betaine [cytosol] + H+ [cytosol]. Glycine betaine transport via proton symport, reversible, no gene assigned.
- ATP [cytosol] + H2O [cytosol] + Glycerol 3-phosphate [extracellular space] => ADP [cytosol] + Glycerol 3-phosphate [cytosol] + H+ [cytosol] + Phosphate [cytosol]. Sn-Glycerol 3-phosphate transport via ABC system (EC 3.6.3.20), encoded by WP_091405842.1 and WP_091405845.1 and WP_091405850.1.
- H+ [periplasm] + Hexadecanoate (n-C16:0) [periplasm] => H+ [cytosol] + Hexadecanoate (n-C16:0) [cytosol]. Hexadecanoate transport via proton symport, no gene assigned.
- Indole 3 acetaldehyde [cytosol] <=> Indole 3 acetaldehyde [extracellular space]. Indoleacetaldehyde transport  extracellular, no gene assigned.
- Potassium [extracellular space] => Potassium [cytosol]. Potassium transport via uniport (facilitated diffusion), encoded by WP_091402798.1 and WP_091402799.1.
- ATP [cytosol] + H2O [cytosol] + Laminaribiose [extracellular space] => ADP [cytosol] + H+ [cytosol] + Phosphate [cytosol] + Laminaribiose [cytosol]. Laminoribiose transport via ABC-transporter, encoded by WP_091403754.1 and WP_091403756.1 and WP_091403801.1.
- L-Lactate [cytosol] + Sodium [cytosol] + 2 H+ [extracellular space] + L-Malate [extracellular space] => 2 H+ [cytosol] + L-Malate [cytosol] + L-Lactate [extracellular space] + Sodium [extracellular space]. Malate HNa lactate antiporter, encoded by WP_091402453.1.
- ATP [cytosol] + H2O [cytosol] + Maltose [extracellular space] => ADP [cytosol] + H+ [cytosol] + Maltose [cytosol] + Phosphate [cytosol]. Maltose transport via ABC system (EC 3.6.3.19), encoded by (WP_091402742.1 and WP_091405800.1 and WP_091405822.1) or (WP_091403754.1 and WP_091403756.1 and WP_091403801.1).
- ATP [cytosol] + H2O [cytosol] + Maltoheptaose [extracellular space] => ADP [cytosol] + H+ [cytosol] + Maltoheptaose [cytosol] + Phosphate [cytosol]. MALTHPabc, encoded by WP_091402742.1 and WP_091405800.1 and WP_091405822.1.
- ATP [cytosol] + H2O [cytosol] + Maltotriose [extracellular space] => ADP [cytosol] + H+ [cytosol] + Maltotriose [cytosol] + Phosphate [cytosol]. Maltotriose transport via ABC system (EC 3.6.3), encoded by WP_091403754.1 and WP_091403756.1 and WP_091403801.1.
- Phosphoenolpyruvate [cytosol] + D-Mannose [extracellular space] => D-Mannose 6-phosphate [cytosol] + Pyruvate [cytosol]. D-mannose transport via PEP:Pyr PTS, encoded by WP_091403021.1 or (WP_091403018.1 and WP_091403019.1 and WP_091403021.1).
- ATP [cytosol] + H2O [cytosol] + Melibiose [extracellular space] => ADP [cytosol] + H+ [cytosol] + Melibiose [cytosol] + Phosphate [cytosol]. Melibiose transport via ABC system (import), encoded by WP_091403754.1 and WP_091403756.1 and WP_091403801.1.
- ATP [cytosol] + H2O [cytosol] + L-Methionine [extracellular space] => ADP [cytosol] + H+ [cytosol] + L-Methionine [cytosol] + Phosphate [cytosol]. L-methionine transport via ABC system, encoded by WP_091401606.1 and WP_091401609.1 and WP_091401613.1.
- Magnesium [extracellular space] => Magnesium [cytosol]. Magnesium transport in/out via permease (no H+), encoded by WP_091401631.1 or WP_091402307.1.
- H+ [extracellular space] + Nitrite [extracellular space] <=> H+ [cytosol] + Nitrite [cytosol]. Nitrite transport in via proton symport, reversible, no gene assigned.
- H+ [periplasm] + Undecaprenyl diphosphate galactose-rhamnose-mannose-abequose-acetyl [cytosol] => H+ [cytosol] + Undecaprenyl diphosphate galactose-rhamnose-mannose-abequose-acetyl [periplasm]. O-antigen unit (O5) translocase, no gene assigned.
- Undecaprenyl diphosphate galactose-rhamnose-mannose-abequose-acetyl [periplasm] => Undecaprenyl diphosphate galactose-rhamnose-mannose-abequose-acetyl [extracellular space]. O-antigen unit (O5) translocase, no gene assigned.
- H+ [periplasm] + Octadecanoate (n-C18:0) [periplasm] => H+ [cytosol] + Octadecanoate (n-C18:0) [cytosol]. Octadecanoate transport via proton symport, no gene assigned.
- H+ [periplasm] + Octadecenoate (n-C18:1) [periplasm] => H+ [cytosol] + Octadecenoate (n-C18:1) [cytosol]. Octadecenoate transport via proton symport, no gene assigned.
- Phthiocerol dimycocerosate A (Mtb) [cytosol] => Phthiocerol dimycocerosate A (Mtb) [extracellular space]. Pdima translocase, no gene assigned.
- ATP [cytosol] + H2O [cytosol] + Phosphate [extracellular space] => ADP [cytosol] + H+ [cytosol] + 2 Phosphate [cytosol]. Phosphate transport via ABC system (EC 3.6.3.27), encoded by WP_091402784.1 and WP_091402785.1 and WP_091402787.1 and WP_091402788.1.
- 3 Sodium [extracellular space] + Phosphate [extracellular space] => 3 Sodium [cytosol] + Phosphate [cytosol]. Phosphate transport in/out via three Na+ symporter, no gene assigned.
- H2O [cytosol] + Sodium [cytosol] + Diphosphate [cytosol] => H+ [cytosol] + 2 Phosphate [cytosol] + Sodium [extracellular space]. Inorganic diphosphatase (sodium translocation), encoded by WP_091404588.1.
- ATP [cytosol] + H2O [cytosol] + L-Proline [extracellular space] => ADP [cytosol] + H+ [cytosol] + Phosphate [cytosol] + L-Proline [cytosol]. L-proline transport via ABC system, encoded by (WP_091402618.1 and WP_091404440.1) or (WP_091404585.1 and WP_091404586.1) or (WP_091402560.1 and WP_091402561.1 and WP_091402563.1).
- ATP [cytosol] + H2O [cytosol] + D-Ribose [extracellular space] => ADP [cytosol] + H+ [cytosol] + Phosphate [cytosol] + D-Ribose [cytosol]. D-ribose transport via ABC system (EC 3.6.3.17), encoded by WP_091402742.1 and WP_091405800.1 and WP_091405822.1.
- 3 H+ [cytosol] + NAD+ [cytosol] + Ferredoxin (reduced form 4:2) [cytosol] => NADH [cytosol] + 2 H+ [extracellular space] + Ferredoxin (oxidized form 4:2) [cytosol]. Ferredoxin:NAD oxidoreductase ( 2 protons traslocation), encoded by WP_091402626.1 and WP_091402627.1 and WP_091402629.1 and WP_091402630.1 and WP_091402631.1 and WP_091403971.1.
- Sulfur [extracellular space] <=> Sulfur [cytosol]. Sulfur diffusion, spontaneous (no gene).
- H+ [cytosol] + Succinate [cytosol] => H+ [extracellular space] + Succinate [extracellular space]. Succinate efflux via proton symport, no gene assigned.
- H+ [extracellular space] + L-Threonine [extracellular space] <=> H+ [cytosol] + L-Threonine [cytosol]. L threonine reversible transport via proton symport, no gene assigned.
- ATP [cytosol] + H2O [cytosol] + Trehalose [extracellular space] => ADP [cytosol] + H+ [cytosol] + Phosphate [cytosol] + Trehalose [cytosol]. Trehalose  transport via ABC system, encoded by WP_091402742.1 and WP_091405800.1 and WP_091405822.1.
- H+ [periplasm] + Tetradecanoate (n-C14:0) [periplasm] => H+ [cytosol] + Tetradecanoate (n-C14:0) [cytosol]. Tetradecanoate transport via proton symport, no gene assigned.
- Zinc [cytosol] + H+ [extracellular space] + Potassium [extracellular space] => H+ [cytosol] + Potassium [cytosol] + Zinc [extracellular space]. Zinc transport out via antiport, encoded by WP_091405011.1.
- ATP [cytosol] + H2O [cytosol] + Zinc [extracellular space] => ADP [cytosol] + H+ [cytosol] + Phosphate [cytosol] + Zinc [cytosol]. Zinc transport via ABC system (EC 3.6.3.5), encoded by WP_091403260.1 and WP_091403363.1 and WP_091403365.1.